Clusters of the STRING functional association network
Organism: Shewanella frigidimarina NCIMB 400

Mixed, incl. Peptidase M28, and Peptidase S46: SFRI_RS00215, SFRI_RS02740, SFRI_RS02945, SFRI_RS06620, SFRI_RS08265, SFRI_RS09705, SFRI_RS11090, SFRI_RS12405, SFRI_RS14970, SFRI_RS17265
Peptidase family M20/M25/M40, and Peptidase S46: SFRI_RS02740, SFRI_RS02945, SFRI_RS06620, SFRI_RS09705, SFRI_RS14970
Mixed, incl. Metal-dependent hydrolase, composite domain superfamily, and Outer membrane protein beta-barrel family: SFRI_RS00045, SFRI_RS00160, SFRI_RS00165, SFRI_RS01420, SFRI_RS01425, SFRI_RS02055, SFRI_RS04140, SFRI_RS04310, SFRI_RS04790, SFRI_RS10770, SFRI_RS12690, SFRI_RS14820, SFRI_RS15985, SFRI_RS16360, SFRI_RS18020, SFRI_RS18530, SFRI_RS20340
Metal-dependent hydrolase, composite domain superfamily: SFRI_RS00045, SFRI_RS00160, SFRI_RS00165, SFRI_RS04140, SFRI_RS10770, SFRI_RS20340
PepSY-associated TM protein, and TonB-dependent receptor, conserved site: SFRI_RS01420, SFRI_RS01425, SFRI_RS02055, SFRI_RS12690, SFRI_RS14820
Esterase-like, and Siderophore metabolic process: SFRI_RS04590, SFRI_RS08555, SFRI_RS17505, SFRI_RS20385, mioC
Mixed, incl. External side of plasma membrane, and Protein of unknown function DUF819: SFRI_RS11850, SFRI_RS11855, SFRI_RS11860, SFRI_RS11865, SFRI_RS13275
Mixed, incl. TonB dependent receptor, and PepSY-associated TM region: SFRI_RS01080, SFRI_RS01085, SFRI_RS01090, SFRI_RS02025, SFRI_RS02030, SFRI_RS03125, gloA2, SFRI_RS03135, SFRI_RS03140, SFRI_RS10230, SFRI_RS10675, SFRI_RS11115, SFRI_RS11350, SFRI_RS13070, SFRI_RS13075, SFRI_RS13080, SFRI_RS16385, SFRI_RS16625, SFRI_RS16630, Sfri_3224, SFRI_RS16640, SFRI_RS18175, SFRI_RS19095, SFRI_RS20790
Mixed, incl. TonB-dependent siderophore receptor, and PepSY-associated TM region: SFRI_RS02025, SFRI_RS02030, SFRI_RS10230, SFRI_RS11115, SFRI_RS11350, SFRI_RS13070, SFRI_RS13075, SFRI_RS13080, SFRI_RS16385, SFRI_RS16625, SFRI_RS16630, Sfri_3224, SFRI_RS16640, SFRI_RS18175, SFRI_RS19095, SFRI_RS20790
TonB-dependent siderophore receptor, and Sigma factor antagonist activity: SFRI_RS02030, SFRI_RS13080, SFRI_RS16385, SFRI_RS19095, SFRI_RS20790
Mixed, incl. Conserved hypothetical protein CHP02001, and PepSY-associated TM region: SFRI_RS10230, SFRI_RS11350, SFRI_RS16625, SFRI_RS16630, Sfri_3224, SFRI_RS16640, SFRI_RS18175
Mixed, incl. Fumarylacetoacetase-like, C-terminal domain superfamily, and Monosaccharide binding: SFRI_RS03125, gloA2, SFRI_RS03135, SFRI_RS03140, SFRI_RS10675
Mostly uncharacterized, incl. Ice-binding protein, and Peptidase S8, subtilisin, His-active site: SFRI_RS03815, SFRI_RS04345, SFRI_RS20960, SFRI_RS04355, SFRI_RS05235, SFRI_RS05240, SFRI_RS05565, SFRI_RS05570, SFRI_RS20980, SFRI_RS05580, SFRI_RS06910, SFRI_RS06915, SFRI_RS06920, trmY, SFRI_RS10575, SFRI_RS10805, SFRI_RS12840, SFRI_RS13860, SFRI_RS21065, SFRI_RS16185, SFRI_RS16655, SFRI_RS21090, SFRI_RS18700
Mixed, incl. Ice-binding protein, and Peptidase S8, subtilisin, His-active site: SFRI_RS03815, SFRI_RS05235, SFRI_RS05240, SFRI_RS06910, SFRI_RS06915, SFRI_RS06920, trmY, SFRI_RS10575, SFRI_RS10805, SFRI_RS12840, SFRI_RS13860, SFRI_RS21065, SFRI_RS16185, SFRI_RS16655, SFRI_RS21090, SFRI_RS18700
Peptidase S8, subtilisin, His-active site, and Carbohydrate-binding domain, family 9: SFRI_RS13860, SFRI_RS16185, SFRI_RS16655, SFRI_RS21090, SFRI_RS18700
Mixed, incl. OmpA-like transmembrane domain, and Metallocarboxypeptidase activity: SFRI_RS03815, SFRI_RS06910, SFRI_RS06915, SFRI_RS06920, trmY, SFRI_RS10805, SFRI_RS21065
ATPase, AAA-type, core, and Clp protease: clpA, clpS, lon, clpX, clpP
Mixed, incl. RNA polymerase sigma-70 like, and Peptidase family S41: SFRI_RS04345, SFRI_RS20960, SFRI_RS04355, SFRI_RS05565, SFRI_RS05570, SFRI_RS20980, SFRI_RS05580
Mixed, incl. Bacterial PH domain, and Peptidase S33: SFRI_RS04300, SFRI_RS04305, SFRI_RS04830, SFRI_RS04835, SFRI_RS21760, SFRI_RS04845, SFRI_RS04850, SFRI_RS04855, sppA, SFRI_RS20410, SFRI_RS20415, ssp4, SFRI_RS20430, SFRI_RS20435, SFRI_RS20440, SFRI_RS20445, SFRI_RS20450, SFRI_RS20455, SFRI_RS20460
Mixed, incl. Peptidase S33, and ABC-2 family transporter protein: SFRI_RS20430, SFRI_RS20435, SFRI_RS20440, SFRI_RS20445, SFRI_RS20450, SFRI_RS20455
Mixed, incl. Bacterial PH domain, and Demethylation: SFRI_RS04830, SFRI_RS04835, SFRI_RS21760, SFRI_RS04845, SFRI_RS04850, SFRI_RS04855
Mixed, incl. Multi antimicrobial extrusion protein, and NodB homology domain: SFRI_RS01295, SFRI_RS01300, SFRI_RS01305, SFRI_RS01310, SFRI_RS03330, SFRI_RS03335, SFRI_RS18820, SFRI_RS18825
Mostly uncharacterized, incl. Porin activity, and Tetratricopeptide repeat: SFRI_RS02675, SFRI_RS04580, SFRI_RS04585, SFRI_RS04595, SFRI_RS05785, SFRI_RS05790, SFRI_RS05795, SFRI_RS05800, SFRI_RS05805, SFRI_RS05810, SFRI_RS05815, SFRI_RS06235, SFRI_RS06300, SFRI_RS06305, SFRI_RS06310, SFRI_RS06315, SFRI_RS06320, SFRI_RS06325, SFRI_RS06330, SFRI_RS06340, SFRI_RS06345, SFRI_RS06350, SFRI_RS06355, SFRI_RS06360, SFRI_RS06365, SFRI_RS06370, SFRI_RS06375, SFRI_RS06380, SFRI_RS06385, SFRI_RS06655, SFRI_RS06660, SFRI_RS06665, SFRI_RS06670, SFRI_RS06675, SFRI_RS06680, SFRI_RS11740, SFRI_RS11745, SFRI_RS11910, SFRI_RS11915, SFRI_RS11995, SFRI_RS12000, SFRI_RS12005, SFRI_RS12735, SFRI_RS12740, SFRI_RS14570, SFRI_RS14575, SFRI_RS16085, SFRI_RS16375, SFRI_RS16665, SFRI_RS20095, SFRI_RS20105, SFRI_RS20110
Mostly uncharacterized, incl. Porin activity, and Tetratricopeptide repeat: SFRI_RS04580, SFRI_RS04585, SFRI_RS04595, SFRI_RS05785, SFRI_RS05790, SFRI_RS05795, SFRI_RS05800, SFRI_RS05805, SFRI_RS05810, SFRI_RS05815, SFRI_RS06235, SFRI_RS06300, SFRI_RS06305, SFRI_RS06310, SFRI_RS06315, SFRI_RS06320, SFRI_RS06325, SFRI_RS06330, SFRI_RS06340, SFRI_RS06345, SFRI_RS06350, SFRI_RS06355, SFRI_RS06360, SFRI_RS06365, SFRI_RS06370, SFRI_RS06375, SFRI_RS06380, SFRI_RS06385, SFRI_RS06655, SFRI_RS06660, SFRI_RS06665, SFRI_RS06670, SFRI_RS06675, SFRI_RS06680, SFRI_RS11740, SFRI_RS11745, SFRI_RS11995, SFRI_RS12000, SFRI_RS12005, SFRI_RS14570, SFRI_RS14575, SFRI_RS16085, SFRI_RS16375, SFRI_RS20095, SFRI_RS20105, SFRI_RS20110
Mostly uncharacterized, incl. Tetratricopeptide repeat, and Domain of unknown function DUF4266: SFRI_RS05785, SFRI_RS05790, SFRI_RS05795, SFRI_RS05800, SFRI_RS05805, SFRI_RS05810, SFRI_RS05815, SFRI_RS06300, SFRI_RS06305, SFRI_RS06310, SFRI_RS06315, SFRI_RS06320, SFRI_RS06325, SFRI_RS06330, SFRI_RS06340, SFRI_RS06345, SFRI_RS06350, SFRI_RS06355, SFRI_RS06360, SFRI_RS06365, SFRI_RS06370, SFRI_RS06375, SFRI_RS06380, SFRI_RS06385, SFRI_RS06655, SFRI_RS06660, SFRI_RS06665, SFRI_RS06670, SFRI_RS06675, SFRI_RS06680, SFRI_RS11740, SFRI_RS11745, SFRI_RS11995, SFRI_RS12000, SFRI_RS12005, SFRI_RS16085, SFRI_RS20095, SFRI_RS20105, SFRI_RS20110
Mostly uncharacterized, incl. Tetratricopeptide repeat, and Outer membrane protein beta-barrel domain: SFRI_RS05785, SFRI_RS06300, SFRI_RS06305, SFRI_RS06310, SFRI_RS06315, SFRI_RS06320, SFRI_RS06325, SFRI_RS06330, SFRI_RS06340, SFRI_RS06345, SFRI_RS06350, SFRI_RS06355, SFRI_RS06360, SFRI_RS06365, SFRI_RS06370, SFRI_RS06375, SFRI_RS06380, SFRI_RS06385, SFRI_RS06655, SFRI_RS06660, SFRI_RS06665, SFRI_RS06670, SFRI_RS06675, SFRI_RS06680, SFRI_RS11740, SFRI_RS11745, SFRI_RS11995, SFRI_RS12000, SFRI_RS12005, SFRI_RS16085, SFRI_RS20095, SFRI_RS20105, SFRI_RS20110
Mostly uncharacterized, incl. Outer membrane protein beta-barrel domain, and Biopolymer transport protein ExbD/TolR: SFRI_RS05785, SFRI_RS06300, SFRI_RS06305, SFRI_RS06310, SFRI_RS06315, SFRI_RS06320, SFRI_RS06325, SFRI_RS06330, SFRI_RS06340, SFRI_RS06345, SFRI_RS06350, SFRI_RS06355, SFRI_RS06360, SFRI_RS06365, SFRI_RS06370, SFRI_RS06375, SFRI_RS06380, SFRI_RS06385, SFRI_RS11740, SFRI_RS11745, SFRI_RS16085
Mixed, incl. Outer membrane protein beta-barrel domain, and Biopolymer transport protein ExbD/TolR: SFRI_RS06300, SFRI_RS06305, SFRI_RS06310, SFRI_RS06315, SFRI_RS06325, SFRI_RS06330, SFRI_RS06340, SFRI_RS06345, SFRI_RS06350, SFRI_RS06360, SFRI_RS06365, SFRI_RS06370, SFRI_RS06375, SFRI_RS06380, SFRI_RS06385
Mixed, incl. Outer membrane protein beta-barrel domain, and Domain of unknown function DUF4266: SFRI_RS06340, SFRI_RS06345, SFRI_RS06350, SFRI_RS06360, SFRI_RS06365, SFRI_RS06370
Mixed, incl. Response to superoxide, and HSP40/DnaJ peptide-binding: SFRI_RS03005, sodB, SFRI_RS09335, SFRI_RS09340, SFRI_RS16290
Mixed, incl. Biopolymer transport protein ExbD/TolR, and Tetratricopeptide repeat: SFRI_RS06300, SFRI_RS06305, SFRI_RS06310, SFRI_RS06315, SFRI_RS06325, SFRI_RS06330
Mixed, incl. HupE / UreJ protein, and Sigma factor antagonist activity: SFRI_RS06655, SFRI_RS06660, SFRI_RS06665, SFRI_RS06670, SFRI_RS06675, SFRI_RS06680
Mixed, incl. Domain of unknown function DUF4266, and Protein of unknown function DUF3570: SFRI_RS05790, SFRI_RS05795, SFRI_RS05800, SFRI_RS05805, SFRI_RS05810, SFRI_RS05815
SEC-C motif, and Acetyltransferase (GNAT) family: SFRI_RS04580, SFRI_RS04585, SFRI_RS04595, SFRI_RS06235, SFRI_RS16375
Mixed, incl. Protein of unknown function DUF2750, and Big-1 (bacterial Ig-like domain 1) domain: SFRI_RS02675, SFRI_RS11910, SFRI_RS11915, SFRI_RS12735, SFRI_RS12740, SFRI_RS16665
Mostly uncharacterized, incl. ER-Phagosome pathway, and MFS transporter superfamily: SFRI_RS02345, SFRI_RS03500, SFRI_RS04180, SFRI_RS04185, SFRI_RS04190, SFRI_RS04195, SFRI_RS04395, SFRI_RS04645, bufB, bufA2, SFRI_RS05520, SFRI_RS07540, SFRI_RS07870, SFRI_RS08165, SFRI_RS08870, SFRI_RS09390, SFRI_RS09395, SFRI_RS11460, SFRI_RS11465, SFRI_RS11470, SFRI_RS11475, SFRI_RS11480, SFRI_RS12375, Sfri_2410, SFRI_RS12380, SFRI_RS12385, SFRI_RS12390, SFRI_RS15505, SFRI_RS15845, SFRI_RS16340, SFRI_RS16345, SFRI_RS16365, SFRI_RS17585, SFRI_RS17790, SFRI_RS17795, SFRI_RS17800, SFRI_RS17805, gmtX, gmtZ, gmtY, SFRI_RS21800, SFRI_RS18000, SFRI_RS19985, SFRI_RS19990, SFRI_RS19995, SFRI_RS20000, SFRI_RS20005, SFRI_RS20745, SFRI_RS20750, SFRI_RS20755
Mostly uncharacterized, incl. Porin domain superfamily, and Cation efflux system CzcA/CusA/SilA/NccA/HelA/CnrA: SFRI_RS02345, SFRI_RS03500, SFRI_RS04180, SFRI_RS04185, SFRI_RS04190, SFRI_RS04195, SFRI_RS04395, SFRI_RS05520, SFRI_RS07540, SFRI_RS08870, SFRI_RS09390, SFRI_RS09395, SFRI_RS15845, SFRI_RS16340, SFRI_RS16345, SFRI_RS16365, SFRI_RS17585, SFRI_RS17790, SFRI_RS17795, SFRI_RS17800, SFRI_RS17805, gmtX, gmtZ, gmtY, SFRI_RS21800, SFRI_RS18000, SFRI_RS19985, SFRI_RS19990, SFRI_RS19995, SFRI_RS20000, SFRI_RS20005, SFRI_RS20745, SFRI_RS20750, SFRI_RS20755
Mixed, incl. Porin domain superfamily, and Cation efflux system CzcA/CusA/SilA/NccA/HelA/CnrA: SFRI_RS02345, SFRI_RS03500, SFRI_RS04180, SFRI_RS04185, SFRI_RS04190, SFRI_RS04195, SFRI_RS04395, SFRI_RS05520, SFRI_RS07540, SFRI_RS08870, SFRI_RS09390, SFRI_RS09395, SFRI_RS15845, SFRI_RS16340, SFRI_RS16345, SFRI_RS16365, SFRI_RS17790, SFRI_RS17795, SFRI_RS17800, SFRI_RS17805, SFRI_RS19985, SFRI_RS19990, SFRI_RS19995, SFRI_RS20000, SFRI_RS20005, SFRI_RS20745, SFRI_RS20750, SFRI_RS20755
Mixed, incl. Major Facilitator Superfamily, and Porin domain superfamily: SFRI_RS02345, SFRI_RS03500, SFRI_RS04180, SFRI_RS04185, SFRI_RS04190, SFRI_RS04195, SFRI_RS04395, SFRI_RS08870, SFRI_RS09390, SFRI_RS09395, SFRI_RS15845, SFRI_RS16340, SFRI_RS16345, SFRI_RS16365, SFRI_RS19985, SFRI_RS19990, SFRI_RS19995, SFRI_RS20000, SFRI_RS20005
Mixed, incl. Major Facilitator Superfamily, and Porin domain superfamily: SFRI_RS02345, SFRI_RS03500, SFRI_RS04180, SFRI_RS04185, SFRI_RS04190, SFRI_RS04195, SFRI_RS04395, SFRI_RS08870, SFRI_RS15845, SFRI_RS16340, SFRI_RS16345, SFRI_RS16365
